MapMan bin: Photosynthesis > CAM/C4 photosynthesis > NAD-dependent malate dehydrogenase
Species: Avicennia marina
Database: MapMan bin assignment (PLAZA 5.0)
Identifier: 1.4.2
Parent bin: Photosynthesis > CAM/C4 photosynthesis

Genes assigned to this bin (2):
- MSTRG.4139
- MSTRG.9890
